Osmoregulated periplasmic glucan (OPG) biosynthesis in Alkalidesulfovibrio alkalitolerans DSM 16529

Class: Glycan metabolism. Proteins placed by automatic annotation (unreviewed entries).

Other members. Genes: dsat_1859 (S7TGP6), dsat_0379 (S7UKU5)
